# Thiamine metabolism - Corvus cornix (hooded crow)
KEGG pathway ccw00730
Organism: Corvus cornix (hooded crow) (Eukaryotes > Animals > Birds > Passeriformes)
Genes are placed on KEGG's reference pathway by orthology. The organism may not use every step.
Class: Metabolism > Metabolism of cofactors and vitamins

## Reactions
* Thiamin monophosphate => Thiamine. Thiamin monophosphate + H2O <=> Thiamine + Orthophosphate (R02135, EC 3.1.3.1, 3.1.3.2). Catalysed by alkaline phosphatase: 104688131, 104688132, ALPL (104698589); low molecular weight phosphotyrosine protein phosphatase: ACP1 (104694505).
* Thiamine => Thiamin diphosphate. ATP + Thiamine <=> AMP + Thiamin diphosphate (R00619, EC 2.7.6.2). Catalysed by thiamine pyrophosphokinase: TPK1 (104689264).
* Thiamin diphosphate => Thiamin monophosphate. Thiamin diphosphate + H2O <=> Thiamin monophosphate + Orthophosphate (R00615, EC 3.6.1.15). Catalysed by nucleoside-triphosphatase: NTPCR (104684449).
* Thiamin diphosphate => Thiamin triphosphate. Thiamin diphosphate + ADP <=> Thiamin triphosphate + AMP (R11319, EC 2.7.4.3). Catalysed by adenylate kinase: AK8 (104688320), AK1 (104688261), AK7 (104688749), AK4 (104695501), AK5 (104695282).
* [Enzyme]-cysteine + L-Cysteine => [Enzyme]-S-sulfanylcysteine. [Enzyme]-cysteine + L-Cysteine <=> [Enzyme]-S-sulfanylcysteine + L-Alanine (R07460, EC 2.8.1.7). Catalysed by cysteine desulfurase: NFS1 (104698041).
